Organism: Beta vulgaris subsp. vulgaris
Source: MapMan bin assignment (MapMan store resource 534)

Genes assigned to this bin (1):
- bv6_155950_ksro

MapMan bin: External stimuli response > pathogen > effector-triggered immunity (ETI) network > TNL-mediated effector-triggered immunity > effector receptor (NLR)
Identifier: 26.9.2.1.1
Parent bin: External stimuli response > pathogen > effector-triggered immunity (ETI) network > TNL-mediated effector-triggered immunity
